# Efferocytosis - Thunnus thynnus (Atlantic bluefin tuna)
KEGG pathway tty04148
Organism: Thunnus thynnus (Atlantic bluefin tuna) (Eukaryotes > Animals > Fishes > other Teleostei)
The steps and any description are KEGG's general ones. This genome's genes are matched to them by orthology.
Class: Cellular Processes > Transport and catabolism

## Interactions and regulation (reference wiring, genes placed by orthology)
  casp3a inhibits atp8a2 group (atp8a2, atp8a1, atp11a, atp11b, atp11c, 137192897 [ATP11]).
  atp8a2 group binds cdc50c group (cdc50c, tmem30b, cdc50aa, 137169772 [TMEM30]).
  atp8a2 group changes state to Phosphatidylserine.
  ATP binds p2ry12/137185999 [P2RY2].
  UTP binds p2ry12/137185999 [P2RY2].
  Sphingosine 1-phosphate binds s1pr1.
  s1pr1 activates nfatc2a group (nfatc2a, nfatc1, nfatc3b, nfatc3a, nfatc4, 137181209 [NFATC2], 137191848 [NFATC1]).
  nfatc2a group induces expression of epas1a group (epas1a, hif1al, hif1aa, arnt).
  epas1a group induces expression of epoa.
  epoa binds epor.
  epor activates jak2a/jak2b.
  jak2a/jak2b phosphorylates mapk3/mapk1.
  mapk3/mapk1 activates cebpb.
  cebpb induces expression of pparg.
  pparg binds rxraa/rxrbb.
  pparg induces expression of mertka and gas6.
  ano6 group (ano6, ano3, ano5b, ano5a, ano11, ano7, ano9b, 137175805 [ANO4], 137183148 [ANO9]) changes state to Phosphatidylserine.
  Phosphatidylserine binds gas6, pros1, 137198722 [ADGRB1] and stab1/stab2.
  gas6 binds mertka, 137186419 [AXL] and tyro3.
  mertka indirectly activates mapk3/mapk1.
  mapk3/mapk1 indirectly induces expression of ptgs2b and atp2a1 group (atp2a1, atp2a2b, atp2a1l, atp2a3, si:dkey-28b4.8, 137191890 [ATP2A]).
  ptgs2b indirectly activates Prostaglandin E2.
  Prostaglandin E2 activates ptger4b/ptger4c/ptger4a.
  ptger4b/ptger4c/ptger4a indirectly activates creb1b/137176895 [CREB1].
  creb1b/137176895 [CREB1] induces expression of tgfb1a.
  atp2a1 group indirectly inhibits camk2b2 group (camk2b2, camk2d1, camk2d2, camk2a, camk2g2, 137168294 [CAMK2], 137171524 [CAMK2]).
  camk2b2 group phosphorylates mapk11 group (mapk11, mapk12b, mapk14b, mapk12a, mapk13, mapk14a, zgc:171775).
  mapk11 group phosphorylates mapkapk2a/137184674 [MAPKAPK2].
  mapkapk2a/137184674 [MAPKAPK2] changes state to alox5a (phosphorylation).
  137186419 [AXL] binds elmo1.
  elmo1 binds dock1.
  dock1 activates rac1a/137168445 [RAC1].
  rac1a/137168445 [RAC1] activates abca7 group (abca7, abca1b, 137175098 [ABCA1], 137176185 [ABCA1]).
  tyro3 binds elmo1.
  pros1 binds mertka and tyro3.
  137198722 [ADGRB1] binds elmo1.
  stab1/stab2 binds 137192391 [GULP1].
  137192391 [GULP1] activates rac1a/137168445 [RAC1].
  calr/calr3a/calr3b binds lrp1ab/137181696 [LRP1].
  lrp1ab/137181696 [LRP1] binds 137192391 [GULP1].
  itgav binds itgb3a/itgb5/137172014 [ITGB3].
  itgb3a/itgb5/137172014 [ITGB3] binds ptk2aa/137191719 [PTK2].
  ptk2aa/137191719 [PTK2] phosphorylates bcar1.
  bcar1 binds crkl/crk/137196009 [CRK].
  crkl/crk/137196009 [CRK] activates dock1 by binding.
  adam17b group (adam17b, adam17a, adam10a, adam9a, adam9b, 137183189 [ADAM10], si:ch1073-396h14.1) inhibits mertka.
  megf10/megf11/137190552 [MEGF10_11] binds 137192391 [GULP1].
  scarf1 binds 137192391 [GULP1].
  map2k1/map2k2a phosphorylates mapk3/mapk1.
  rab5ab group (rab5ab, rab5b, rab5c, 137199033 [RAB5A], 137172006 [RAB5C]) binds tgfbrap1 group (tgfbrap1, vps8, vps11, vps16, vps18, vps33a, si:ch211-266g18.9).
  S-Adenosyl-L-methionine activates dnmt3ab/137169352 [DNMT3].
  dnmt3ab/137169352 [DNMT3] indirectly inhibits dusp4 group (dusp4, dusp16, dusp5, dusp7, dusp8a, dusp2, 137184739 [DUSP2S], si:ch211-195b15.8).
  dusp4 group inhibits mapk3/mapk1.
  slc66a1/137185899 [PQLC2] changes state to L-Arginine.
  vps11 group (vps11, vps16, vps18, vps33a, vps39, vps41) binds 137181618 [RAB7A]/137181951 [RAB7A].
  lipf activates nr1h3 and ppardb/pparg.
  nr1h3 induces expression of abca7 group and tgfb1a.
  pla2g15 activates ppardb/pparg.

## Genes
  uqcrfs1 (137187732): ubiquinol-cytochrome c reductase iron-sulfur subunit [K00411; EC 7.1.1.8]
  alox5a (137197046): arachidonate 5-lipoxygenase [K00461; EC 1.13.11.34]
  lipf (137172725): lysosomal acid lipase/cholesteryl ester hydrolase [K01052; EC 3.1.1.13]
  arg1 (137172732): arginase [K01476; EC 3.5.3.1]
  arg2 (137199244): arginase [K01476; EC 3.5.3.1]
  137199525: ornithine decarboxylase [K01581; EC 4.1.1.17]
  casp3a (137179947): caspase 3 [K02187; EC 3.4.22.56]
  pros1 (137181005): protein S [K03908]
  ptger4b (137170956): prostaglandin E receptor 4 [K04261]
  ptger4c (137193966): prostaglandin E receptor 4 [K04261]
  ptger4a (137199111): prostaglandin E receptor 4 [K04261]
  137185999: P2Y purinoceptor 2 [K04269]
  s1pr1 (137187225): sphingosine 1-phosphate receptor 1 [K04288]
  p2ry12 (137186196): P2Y purinoceptor 12 [K04298]
  map2k1 (137183098): mitogen-activated protein kinase kinase 1 [K04368; EC 2.7.12.2]
  map2k2a (137187957): mitogen-activated protein kinase kinase 2 [K04369; EC 2.7.12.2]
  mapk3 (137168500): mitogen-activated protein kinase 1/3 [K04371; EC 2.7.11.24]
  mapk1 (137168993): mitogen-activated protein kinase 1/3 [K04371; EC 2.7.11.24]
  137168445: ras-related C3 botulinum toxin substrate 1-like [K04392]
  rac1a (137171527): (RefSeq) ras-related C3 botulinum toxin substrate 1 [K04392]
  137171115: caspase 7 [K04397; EC 3.4.22.60]
  casp7 (137171786): caspase 7 [K04397; EC 3.4.22.60]
  crkl (137170598): C-crk adapter molecule crk [K04438]
  crk (137185673): C-crk adapter molecule crk [K04438]
  137196009: C-crk adapter molecule crk [K04438]
  mapk11 (137175633): p38 MAP kinase [K04441; EC 2.7.11.24]
  mapk12b (137175634): p38 MAP kinase [K04441; EC 2.7.11.24]
  mapk14b (137181794): p38 MAP kinase [K04441; EC 2.7.11.24]
  mapk12a (137182759): p38 MAP kinase [K04441; EC 2.7.11.24]
  zgc:171775 (137184094): p38 MAP kinase [K04441; EC 2.7.11.24]
  mapk13 (137184131): p38 MAP kinase [K04441; EC 2.7.11.24]
  mapk14a (137184416): p38 MAP kinase [K04441; EC 2.7.11.24]
  mapkapk2a (137181761): mitogen-activated protein kinase-activated protein kinase 2 [K04443; EC 2.7.11.1]
  137184674: mitogen-activated protein kinase-activated protein kinase 2 [K04443; EC 2.7.11.1]
  137191848: nuclear factor of activated T-cells, cytoplasmic 1 [K04446]
  nfatc1 (137198451): nuclear factor of activated T-cells, cytoplasmic 1 [K04446]
  jak2a (137171177): Janus kinase 2 [K04447; EC 2.7.10.2]
  jak2b (137200845): Janus kinase 2 [K04447; EC 2.7.10.2]
  dusp4 (137170960): dual specificity protein phosphatase [K04459; EC 3.1.3.16, 3.1.3.48]
  dusp16 (137175560): dual specificity protein phosphatase [K04459; EC 3.1.3.16, 3.1.3.48]
  dusp5 (137175911): dual specificity protein phosphatase [K04459; EC 3.1.3.16, 3.1.3.48]
  dusp7 (137181309): dual specificity protein phosphatase [K04459; EC 3.1.3.16, 3.1.3.48]
  dusp8a (137182790): dual specificity protein phosphatase [K04459; EC 3.1.3.16, 3.1.3.48]
  137184739: dual specificity protein phosphatase [K04459; EC 3.1.3.16, 3.1.3.48]
  dusp2 (137199536): dual specificity protein phosphatase [K04459; EC 3.1.3.16, 3.1.3.48]
  si:ch211-195b15.8 (137200851): dual specificity protein phosphatase [K04459; EC 3.1.3.16, 3.1.3.48]
  ppardb (137184426): peroxisome proliferator-activated receptor delta [K04504]
  137168294: calcium/calmodulin-dependent protein kinase (CaM kinase) II [K04515; EC 2.7.11.17]
  camk2b2 (137170709): calcium/calmodulin-dependent protein kinase (CaM kinase) II [K04515; EC 2.7.11.17]
  137171524: calcium/calmodulin-dependent protein kinase (CaM kinase) II [K04515; EC 2.7.11.17]
  camk2d1 (137174904): calcium/calmodulin-dependent protein kinase (CaM kinase) II [K04515; EC 2.7.11.17]
  camk2d2 (137179692): calcium/calmodulin-dependent protein kinase (CaM kinase) II [K04515; EC 2.7.11.17]
  camk2a (137196197): calcium/calmodulin-dependent protein kinase (CaM kinase) II [K04515; EC 2.7.11.17]
  camk2g2 (137197266): calcium/calmodulin-dependent protein kinase (CaM kinase) II [K04515; EC 2.7.11.17]
  137181696: low-density lipoprotein receptor-related protein 1-like [K04550]
  lrp1ab (137184494): (RefSeq) low-density lipoprotein receptor-related protein 1 [K04550]
  137198722: adhesion G protein-coupled receptor B1-like [K04596]
  epor (137200838): erythropoietin receptor [K05079]
  137186419: AXL receptor tyrosine kinase [K05115; EC 2.7.10.1]
  tyro3 (137199668): TYRO3 protein tyrosine kinase 3 [K05116; EC 2.7.10.1]
  mertka (137196869): c-mer proto-oncogene tyrosine kinase [K05117; EC 2.7.10.1]
  epoa (137173984): (RefSeq) erythropoietin isoform X1 [K05437]
  gas6 (137180987): (RefSeq) growth arrest-specific protein 6 [K05464]
  137175098: ATP-binding cassette, subfamily A (ABC1), member 1 [K05641]
  137176185: ATP-binding cassette, subfamily A (ABC1), member 1 [K05641]
  abca7 (137187607): ATP-binding cassette, subfamily A (ABC1), member 1 [K05641]
  abca1b (137188672): ATP-binding cassette, subfamily A (ABC1), member 1 [K05641]
  137191719: focal adhesion kinase 1 [K05725; EC 2.7.10.2]
  ptk2aa (137198848): focal adhesion kinase 1 [K05725; EC 2.7.10.2]
  bcar1 (137182458): breast cancer anti-estrogen resistance 1 [K05726]
  atp2a1 (137168672): P-type Ca2+ transporter type 2A [K05853; EC 7.2.2.10]
  atp2a2b (137170892): P-type Ca2+ transporter type 2A [K05853; EC 7.2.2.10]
  atp2a1l (137172207): P-type Ca2+ transporter type 2A [K05853; EC 7.2.2.10]
  si:dkey-28b4.8 (137179622): P-type Ca2+ transporter type 2A [K05853; EC 7.2.2.10]
  137191890: P-type Ca2+ transporter type 2A [K05853; EC 7.2.2.10]
  atp2a3 (137195259): P-type Ca2+ transporter type 2A [K05853; EC 7.2.2.10]
  137176895: cyclic AMP-responsive element-binding protein 1 [K05870]
  creb1b (137193194): cyclic AMP-responsive element-binding protein 1 [K05870]
  adam17b (137169773): disintegrin and metalloproteinase domain-containing protein 17 [K06059; EC 3.4.24.86]
  adam17a (137200387): disintegrin and metalloproteinase domain-containing protein 17 [K06059; EC 3.4.24.86]
  pla2g15 (137182559): lysophospholipase III [K06129; EC 3.1.1.5]
  itgav (137193262): (RefSeq) integrin alpha-V [K06487]
  itgb3a (137168384): (RefSeq) integrin beta-3a [K06493]
  137172014: integrin beta-3-like [K06493]
  bsg (137187983): basigin [K06535]
  itgb5 (137193054): (RefSeq) integrin beta-5 [K06588]
  adam10a (137183015): disintegrin and metalloproteinase domain-containing protein 10 [K06704; EC 3.4.24.81]
  137183189: disintegrin and metalloproteinase domain-containing protein 10 [K06704; EC 3.4.24.81]
  si:ch1073-396h14.1 (137187840): disintegrin and metalloproteinase domain-containing protein 10 [K06704; EC 3.4.24.81]
  adam9a (137171050): disintegrin and metalloproteinase domain-containing protein 9 [K06834; EC 3.4.24.-]
  adam9b (137172213): disintegrin and metalloproteinase domain-containing protein 9 [K06834; EC 3.4.24.-]
  ptpn11a (137170360): tyrosine-protein phosphatase non-receptor type 11 [K07293; EC 3.1.3.48]
  ptpn11b (137184124): tyrosine-protein phosphatase non-receptor type 11 [K07293; EC 3.1.3.48]
  137170398: ras-related protein Rab-14-like [K07881]
  rab14l (137171187): (RefSeq) ras-related protein Rab-14 [K07881]
  rab5ab (137190930): (RefSeq) RAB5A, member RAS oncogene family, b [K07887]
  137199033: ras-related protein Rab-5A [K07887]
  rab5b (137193035): (RefSeq) ras-related protein Rab-5B [K07888]
  rab5c (137168592): (RefSeq) ras-related protein Rab-5C [K07889]
  137172006: ras-related protein Rab-5C-like [K07889]
  137181618: ras-related protein rab7-like [K07897; EC 3.6.5.2]
  137181951: ras-related protein rab7 [K07897; EC 3.6.5.2]
  137192309: ras-related protein Rab-17-like [K07909]
  calr (137187813): calreticulin [K08057]
  calr3a (137188372): calreticulin [K08057]
  calr3b (137194443): calreticulin [K08057]
  slc16a1a (137181198): MFS transporter, MCT family, solute carrier family 16 (monocarboxylic acid transporters), member 1 [K08179]
  137185065: MFS transporter, MCT family, solute carrier family 16 (monocarboxylic acid transporters), member 1 [K08179]
  epas1a (137171567): hypoxia-inducible factor 1 alpha [K08268]
  hif1al (137186480): hypoxia-inducible factor 1 alpha [K08268]
  hif1aa (137200264): hypoxia-inducible factor 1 alpha [K08268]
  rxraa (137170768): retinoid X receptor alpha [K08524]
  rxrbb (137191576): retinoid X receptor alpha [K08524]
  pparg (137181323): peroxisome proliferator-activated receptor gamma [K08530]
  nr1h3 (137172508): liver X receptor alpha [K08536]
  cpt1a2b (137168666): carnitine O-palmitoyltransferase 1, liver isoform [K08765; EC 2.3.1.21]
  137171728: carnitine O-palmitoyltransferase 1, liver isoform [K08765; EC 2.3.1.21]
  cpt1ab (137182799): carnitine O-palmitoyltransferase 1, liver isoform [K08765; EC 2.3.1.21]
  cpt1b (137182915): carnitine O-palmitoyltransferase 1, liver isoform [K08765; EC 2.3.1.21]
  arnt (137191360): aryl hydrocarbon receptor nuclear translocator [K09097]
  137188305: pre-B-cell leukemia transcription factor 1 [K09355]
  pbx1a (137194224): pre-B-cell leukemia transcription factor 1 [K09355]
  cebpb (137184906): CCAAT/enhancer binding protein (C/EBP), beta [K10048]
  ch25hl2 (137171163): cholesterol 25-hydroxylase [K10223; EC 1.14.99.38]
  ch25h (137171894): cholesterol 25-hydroxylase [K10223; EC 1.14.99.38]
  ch25hl1.1 (137183034): cholesterol 25-hydroxylase [K10223; EC 1.14.99.38]
  ch25hl1.2 (137183040): cholesterol 25-hydroxylase [K10223; EC 1.14.99.38]
  ch25hl3 (137192179): cholesterol 25-hydroxylase [K10223; EC 1.14.99.38]
  137197630: cholesterol 25-hydroxylase [K10223; EC 1.14.99.38]
  ptgs2b (137187522): prostaglandin-endoperoxide synthase 2 [K11987; EC 1.14.99.1]
  elmo1 (137199098): engulfment and cell motility protein 1 [K12366]
  137168875: serum/glucocorticoid-regulated kinase 1 [K13302; EC 2.7.11.1]
  sgk2b (137191460): serum/glucocorticoid-regulated kinase 1 [K13302; EC 2.7.11.1]
  si:ch211-195b13.1 (137198517): serum/glucocorticoid-regulated kinase 1 [K13302; EC 2.7.11.1]
  tgfb1a (137186440): (RefSeq) transforming growth factor, beta 1a [K13375]
  dock1 (137172555): (RefSeq) dedicator of cytokinesis protein 1 isoform X1 [K13708]
  atp8a2 (137173143): phospholipid-transporting ATPase [K14802; EC 7.6.2.1]
  atp8a1 (137189725): phospholipid-transporting ATPase [K14802; EC 7.6.2.1]
  pla2g6 (137180110): calcium-independent phospholipase A2 [K16343; EC 3.1.1.4]
  thbs1b (137168981): (RefSeq) thrombospondin-1 [K16857]
  137199176: thrombospondin-1-like [K16857]
  137181209: nuclear factor of activated T-cells, cytoplasmic 2 [K17332]
  nfatc2a (137185006): nuclear factor of activated T-cells, cytoplasmic 2 [K17332]
  nfatc3b (137183539): nuclear factor of activated T-cells, cytoplasmic 3 [K17333]
  nfatc3a (137185022): nuclear factor of activated T-cells, cytoplasmic 3 [K17333]
  nfatc4 (137194540): nuclear factor of activated T-cells, cytoplasmic 4 [K17334]
  137169352: DNA (cytosine-5)-methyltransferase 3 [K17398; EC 2.1.1.37]
  dnmt3ab (137200378): DNA (cytosine-5)-methyltransferase 3 [K17398; EC 2.1.1.37]
  stab2 (137175991): stabilin-2 [K19013]
  stab1 (137181067): stabilin-1 [K19020]
  ano5b (137181639): anoctamin-5 [K19480]
  ano5a (137183144): anoctamin-5 [K19480]
  ano3 (137183143): anoctamin-3 [K19498]
  137175805: anoctamin-4 [K19499]
  ano6 (137175546): anoctamin-6 [K19500]
  ano11 (137184153): anoctamin-7 [K19501]
  ano7 (137186647): anoctamin-7 [K19501]
  137183148: anoctamin-9 [K19503]
  ano9b (137187661): anoctamin-9 [K19503]
  tgfbrap1 (137180864): (RefSeq) transforming growth factor-beta receptor-associated protein 1 homolog [K20177]
  si:ch211-266g18.9 (137200006): (RefSeq) transforming growth factor-beta receptor-associated protein 1 [K20177]
  vps8 (137196548): (RefSeq) vacuolar protein sorting-associated protein 8 homolog isoform X1 [K20178]
  vps11 (137195135): (RefSeq) vacuolar protein sorting-associated protein 11 homolog [K20179]
  vps16 (137176926): (RefSeq) vacuolar protein sorting-associated protein 16 homolog isoform X1 [K20180]
  vps18 (137169781): (RefSeq) vacuolar protein sorting-associated protein 18 homolog [K20181]
  vps33a (137194223): (RefSeq) vacuolar protein sorting-associated protein 33A [K20182]
  vps39 (137199360): (RefSeq) vam6\/Vps39-like protein isoform X1 [K20183]
  vps41 (137172889): (RefSeq) vacuolar protein sorting-associated protein 41 homolog isoform X1 [K20184]
  137192391: PTB domain-containing engulfment adapter protein 1 isoform X1 [K23285]
  slc66a1 (137184135): solute carrier family 66 (lysosomal lysine-arginine transporter), member 1 [K23678]
  137185899: solute carrier family 66 (lysosomal lysine-arginine transporter), member 1 [K23678]
  megf10 (137170882): (RefSeq) multiple epidermal growth factor-like domains protein 10 [K24068]
  megf11 (137183095): (RefSeq) multiple epidermal growth factor-like domains protein 11 [K24068]
  137190552: multiple epidermal growth factor-like domains protein 11 isoform X1 [K24068]
  scarf1 (137186032): (RefSeq) scavenger receptor class F member 1 [K24318]
  atp11a (137176940): phospholipid-transporting ATPase [K26934; EC 7.6.2.1]
  atp11b (137187436): phospholipid-transporting ATPase [K26934; EC 7.6.2.1]
  atp11c (137189620): phospholipid-transporting ATPase [K26934; EC 7.6.2.1]
  137192897: phospholipid-transporting ATPase [K26934; EC 7.6.2.1]
  137169772: cell cycle control protein 50 [K26935]
  cdc50c (137192913): cell cycle control protein 50 [K26935]
  tmem30b (137200275): cell cycle control protein 50 [K26935]
  cdc50aa (137200444): cell cycle control protein 50 [K26935]
